Organism: Candidatus Brocadia pituitae, genome GCA_017347445.1 (Planctomycetota); 10 of 14 orthologous groups of one pathway present.

- GlnS, Glutamyl-tRNA synthetase (COG0008; EC 6.1.1.17): BPIT_03110 (BBO16019.1, 445 aa), BPIT_16490 (BBO17357.1, 481 aa)
- HemA, Glutamyl-tRNA reductase (COG0373; EC 1.2.1.70): BPIT_21470 (BBO17855.1, 426 aa)
- HemL, Glutamate-1-semialdehyde aminotransferase (COG0001; EC 5.4.3.8): BPIT_12750 (BBO16983.1, 430 aa), BPIT_19220 (BBO17630.1, 435 aa)
- HemB, Delta-aminolevulinic acid dehydratase (porphobilinogen synthase) (COG0113; EC 4.2.1.24): BPIT_18490 (BBO17557.1, 277 aa)
- HemC, Porphobilinogen deaminase (COG0181; EC 2.5.1.61): BPIT_13220 (BBO17030.1, 318 aa)
- HemD, Uroporphyrinogen-III synthase (COG1587; EC 4.2.1.75): BPIT_31950 (BBO18903.1, 512 aa)
- HemE, Uroporphyrinogen-III decarboxylase (COG0407; EC 4.1.1.37): BPIT_32770 (BBO18985.1, 328 aa), BPIT_32780 (BBO18986.1, 350 aa)
- HemN, Coproporphyrinogen III oxidase, SAM-dependent (COG0635; EC 1.3.98.3): BPIT_19650 (BBO17673.1, 380 aa)
- HemY, Protoporphyrinogen IX oxidase (COG1232; EC 1.3.3.4): BPIT_14500 (BBO17158.1, 475 aa), BPIT_30880 (BBO18796.1, 451 aa), BPIT_32630 (BBO18971.1, 543 aa)
- CysG2, Siroheme synthase (precorrin-2 oxidase/ferrochelatase domain) (COG1648; EC 1.3.1.76): BPIT_21300 (BBO17838.1, 213 aa)
Not found in this genome: HemF (COG0408), FldA (COG0716), HemJ (COG1981), HemH (COG0276)

Pathway or system: Heme biosynthesis.
